Pentose phosphate pathway in unclassified Succinivibrionaceae (metagenomic species pangenome msp_1151)
Subsystem of Gut microbiome atlas model msp_1151, a genome-scale metabolic model of unclassified Succinivibrionaceae (metagenomic species pangenome msp_1151). It holds 12 reactions.
The model file names no subsystems; reactions are grouped by the subsystem or pathway that their identifiers have in BiGG, VMH, KEGG or MetaCyc, so a group may be only a fragment of its pathway.

1. ATP:D-ribose 5-phosphotransferase (rxn00772), EC 2.7.1.15
   ATP + D-Ribose => ADP + ribose-5-phosphate  (cytosol)

2. ATP:D-ribose-5-phosphate pyrophosphotransferase (rxn00770), EC 2.7.6.1
   ATP + ribose-5-phosphate => AMP + PRPP  (cytosol)

3. D-Ribose-5-phosphate ketol-isomerase (rxn00777), EC 5.3.1.6
   ribose-5-phosphate <=> D-Ribulose5-phosphate  (cytosol)

4. 6-Phospho-D-gluconate:NADP+ 2-oxidoreductase (decarboxylating) (rxn01115), EC 1.1.1.44
   NADP + 6-Phospho-D-gluconate <=> NADPH + CO2 + D-Ribulose5-phosphate  (cytosol)

5. D-Ribulose-5-phosphate 3-epimerase (rxn01116), EC 5.1.3.1
   D-Ribulose5-phosphate <=> D-Xylulose5-phosphate  (cytosol)

6. D-Ribose 1,5-phosphomutase (rxn00778), EC 5.4.2.2, 5.4.2.7
   Ribose 1-phosphate <=> ribose-5-phosphate  (cytosol)

7. ATP:2-dehydro-3-deoxy-D-gluconate 6-phosphotransferase (rxn01123), EC 2.7.1.45
   ATP + 2-keto-3-deoxygluconate => ADP + 2-Keto-3-deoxy-6-phosphogluconate  (cytosol)

8. 2-dehydro-3-deoxy-D-gluconate-6-phosphate (rxn03884), EC 4.1.2.14
   2-Keto-3-deoxy-6-phosphogluconate <=> Pyruvate + Glyceraldehyde3-phosphate  (cytosol)

9. Sedoheptulose-7-phosphate:D-glyceraldehyde-3-phosphate (rxn01200), EC 2.2.1.1
   Glyceraldehyde3-phosphate + Sedoheptulose7-phosphate => ribose-5-phosphate + D-Xylulose5-phosphate  (cytosol)

10. Sedoheptulose-7-phosphate:D-glyceraldehyde-3-phosphate (rxn01333), EC 2.2.1.2
   Glyceraldehyde3-phosphate + Sedoheptulose7-phosphate <=> D-fructose-6-phosphate + D-Erythrose4-phosphate  (cytosol)

11. ATP:D-Gluconate 6-phosphotransferase (rxn01275), EC 2.7.1.12
   ATP + GLCN => ADP + 6-Phospho-D-gluconate  (cytosol)

12. 6-Phospho-D-gluconate hydro-lyase (rxn01477), EC 4.2.1.12
   6-Phospho-D-gluconate => H2O + 2-Keto-3-deoxy-6-phosphogluconate  (cytosol)